# Edwardsiella piscicida 232641

Carbohydrate-active enzymes of this genome, by CAZy family (locus or protein name [GenBank protein]).
Taxonomy ID: 1263550
Lineage: cellular organisms; Bacteria; Pseudomonadati; Pseudomonadota; Gammaproteobacteria; Enterobacterales; Hafniaceae; Edwardsiella
Glycoside Hydrolases (GH) in 33 proteins; GlycosylTransferases (GT) in 45 proteins; Polysaccharide Lyases (PL) in 2 proteins; Carbohydrate Esterases (CE) in 3 proteins; Carbohydrate-Binding Modules (CBM) in 7 proteins

GH1 (2): E232641_17340 (AscB) [BFY41444.1]; E232641_29000 [BFY42610.1]
GH2 (2): E232641_19270 [BFY41637.1]; E232641_29450 (UidA) [BFY42655.1]
GH3 (4): E232641_27980 [BFY42508.1]; E232641_00200 [BFY39730.1]; E232641_18800 (NagZ) [BFY41590.1]; E232641_23270 (BglX) [BFY42037.1]
GH4 (2): E232641_19050 (MelA) [BFY41615.1]; E232641_29360 [BFY42646.1]
GH8 (1): E232641_32900 (BcsZ) [BFY43000.1]
GH13 (1): E232641_16770 [BFY41387.1]
GH20 (1): E232641_25590 [BFY42269.1]
GH23 (6): E232641_02440 (MltC) [BFY39954.1]; E232641_26010 [BFY42311.1]; E232641_09450 [BFY40655.1]; E232641_06200 (SltY) [BFY40330.1]; E232641_15950 [BFY41305.1]; E232641_08400 (MltF) [BFY40550.1]
GH23+CBM50+CBM50 (1): E232641_27650 (MltD) [BFY42475.1]
GH33 (1): E232641_12830 [BFY40993.1]
GH73 (1): E232641_12700 (FlgJ) [BFY40980.1]
GH77 (1): E232641_32170 (MalQ) [BFY42927.1]
GH102 (1): E232641_07840 (MltA) [BFY40494.1]
GH103 (1): E232641_24610 (MltB) [BFY42171.1]
GH105 (1): E232641_24820 [BFY42192.1]
GH108 (1): E232641_16510 [BFY41361.1]
GH154 (1): E232641_24790 [BFY42189.1]
GH186 (1): E232641_11920 [BFY40902.1]
GHnc (1): E232641_05530 [BFY40263.1]
GT2 (10): E232641_12330 [BFY40943.1]; E232641_32920 (BcsA) [BFY43002.1]; E232641_13280 (ArnC) [BFY41038.1]; E232641_19230 [BFY41633.1]; E232641_00670 [BFY39777.1]; E232641_19410 [BFY41651.1]; E232641_19300 [BFY41640.1]; E232641_12310 [BFY40941.1]; E232641_11930 (MdoH) [BFY40903.1]; E232641_08960 [BFY40606.1]
GT4 (10): E232641_00730 [BFY39783.1]; E232641_00750 [BFY39785.1]; E232641_19430 [BFY41653.1]; E232641_12340 (LsgC) [BFY40944.1]; E232641_00740 [BFY39784.1]; E232641_00690 [BFY39779.1]; E232641_12360 [BFY40946.1]; E232641_19420 [BFY41652.1]; E232641_00700 [BFY39780.1]; E232641_12350 [BFY40945.1]
GT5 (1): E232641_32220 (GlgA) [BFY42932.1]
GT9 (3): E232641_00760 (RfaC) [BFY39786.1]; E232641_00710 (RfaQ) [BFY39781.1]; E232641_00770 (RfaF) [BFY39787.1]
GT19 (1): E232641_08180 (LpxB) [BFY40528.1]
GT25 (1): E232641_22330 [BFY41943.1]
GT26 (1): E232641_01070 (WecG) [BFY39817.1]
GT28 (1): E232641_07110 (MurG) [BFY40421.1]
GT30 (1): E232641_00680 (WaaA) [BFY39778.1]
GT35 (3): E232641_26230 [BFY42333.1]; E232641_32160 (MalP) [BFY42926.1]; E232641_32230 (GlgP) [BFY42933.1]
GT51 (3): E232641_31810 (MrcA) [BFY42891.1]; E232641_06090 (MtgA) [BFY40319.1]; E232641_07650 (MrcB) [BFY40475.1]
GT52 (1): E232641_12410 [BFY40951.1]
GT56 (1): E232641_01050 [BFY39815.1]
GT73 (1): E232641_23250 [BFY42035.1]
GT82 (1): E232641_12470 [BFY40957.1]
GT83 (1): E232641_13310 (ArnT) [BFY41041.1]
GT119 (2): E232641_25900 (MrdB) [BFY42300.1]; E232641_07100 (FtsW) [BFY40420.1]
GT120 (1): E232641_01060 (WzyE) [BFY39816.1]
GT134 (1): E232641_12320 (fragment) [BFY40942.1]
GTnc (1): E232641_12160 [BFY40926.1]
PL8 (2): E232641_28510 [BFY42561.1]; E232641_28520 [BFY42562.1]
CE9 (2): E232641_25650 (Naga_2) [BFY42275.1]; E232641_24830 (Naga_1) [BFY42193.1]
CE11 (1): E232641_07170 (LpxC) [BFY40427.1]
CBM34+GH13 (1): E232641_10060 (MalZ) [BFY40716.1]
CBM48+GH13 (2): E232641_32190 (GlgB) [BFY42929.1]; E232641_32200 (GlgX) [BFY42930.1]
CBM50 (2): E232641_14700 (MepM) [BFY41180.1]; E232641_28090 (NlpD) [BFY42519.1]
CBM50+CBM50 (1): E232641_03250 (AmiB) [BFY40035.1]